Nitrate reduction (assimilation) in Hydrocarboniphaga daqingensis

Class: Nitrogen metabolism. Proteins placed by automatic annotation (unreviewed entries).

Other members. Genes: SAMN04488068_0080 (A0A1M5JP02)
